A KEGG organism pathway
Organism: Macrotis lagotis (bilby) (Eukaryotes > Animals > Mammals > other Metatheria)
Derived from the reference map by orthology, which does not show that the pathway is active here.
Only part of this genome's gene assignments is listed here.

[Reaction sequence 1]
Step 1: Propanoyl-CoA => (S)-Methylmalonyl-CoA. ATP + Propanoyl-CoA + HCO3- <=> ADP + Orthophosphate + (S)-Methylmalonyl-CoA (R01859, EC 6.4.1.3). Catalysed by propionyl-CoA carboxylase alpha subunit: PCCA (141491240); propionyl-CoA carboxylase beta subunit: PCCB (141507300).
Step 2: (S)-Methylmalonyl-CoA => (R)-Methylmalonyl-CoA. (R)-Methylmalonyl-CoA <=> (S)-Methylmalonyl-CoA (R02765, EC 5.1.99.1). Catalysed by methylmalonyl-CoA/ethylmalonyl-CoA epimerase: MCEE (141521565).
Step 3: (R)-Methylmalonyl-CoA <=> Succinyl-CoA (R00833, EC 5.4.99.2). Catalysed by methylmalonyl-CoA mutase: MMUT (141523732).

[Reaction sequence 2 (genes listed for only part of it)]
Step 1: D-Ribulose 1,5-bisphosphate => 2-Phosphoglycolate + 3-Phospho-D-glycerate. Reaction R03140.
Step 2: 2-Phosphoglycolate => Glycolate. 2-Phosphoglycolate + H2O <=> Glycolate + Orthophosphate (R01334, EC 3.1.3.18). Catalysed by phosphoglycolate phosphatase: PGP (141495663).
Step 3: Glycolate + Oxygen <=> Glyoxylate + Hydrogen peroxide (R00475, EC 1.1.3.15). Catalysed by (S)-2-hydroxy-acid oxidase: HAO2 (141488479), HAO1 (141504457).
Step 4: Hydrogen peroxide => Oxygen. 2 Hydrogen peroxide <=> Oxygen + 2 H2O (R00009, EC 1.11.1.6). Catalysed by catalase: CAT (141518449).
Step 5: From the product of step 3: Glyoxylate + L-Glutamate => 2-Oxoglutarate + Glycine. Glycine + 2-Oxoglutarate <=> Glyoxylate + L-Glutamate (R00372, EC 2.6.1.44). Catalysed by alanine-glyoxylate transaminase / (R)-3-amino-2-methylpropionate-pyruvate transaminase: AGXT2 (141503212); alanine-glyoxylate transaminase / serine-glyoxylate transaminase / serine-pyruvate transaminase: AGXT (141490625).
  Alternative to step 5: Glyoxylate => Glycine. L-Alanine + Glyoxylate <=> Pyruvate + Glycine (R00369, EC 2.6.1.44). Catalysed by alanine-glyoxylate transaminase / (R)-3-amino-2-methylpropionate-pyruvate transaminase: AGXT2; alanine-glyoxylate transaminase / serine-glyoxylate transaminase / serine-pyruvate transaminase: AGXT.
Step 6: Glycine => L-Serine. 5,10-Methylenetetrahydrofolate + Glycine + H2O <=> Tetrahydrofolate + L-Serine (R00945, EC 2.1.2.1). Catalysed by glycine hydroxymethyltransferase: SHMT1 (141502746), SHMT2 (141515059).
Step 7: L-Serine + Glyoxylate <=> Hydroxypyruvate + Glycine (R00588, EC 2.6.1.45). Catalysed by alanine-glyoxylate transaminase / serine-glyoxylate transaminase / serine-pyruvate transaminase: AGXT.
Step 8: Hydroxypyruvate => D-Glycerate. D-Glycerate + NAD+ <=> Hydroxypyruvate + NADH + H+ (R01388, EC 1.1.1.81). Catalysed by glyoxylate/hydroxypyruvate reductase: GRHPR (141501520). Alternatively: D-Glycerate + NADP+ <=> Hydroxypyruvate + NADPH + H+ (R01392, EC 1.1.1.79, 1.1.1.81). Catalysed by glyoxylate/hydroxypyruvate reductase: GRHPR.
Step 9: D-Glycerate => 3-Phospho-D-glycerate. Reaction R01514.
Step 10: From the product of step 7: Glycine => Ammonia. Glycine + Tetrahydrofolate + NAD+ <=> 5,10-Methylenetetrahydrofolate + Ammonia + CO2 + NADH + H+ (R01221, EC 1.4.1.27). Catalysed by glycine cleavage system P protein (glycine dehydrogenase): GLDC (141495776); dihydrolipoyl dehydrogenase: DLD (141493062); glycine cleavage system T protein (aminomethyltransferase): AMT (141495980).

[Reaction sequence 3 (genes listed for only part of it)]
Step 1: Acetyl-CoA + Oxaloacetate <=> Citrate. Citrate + CoA <=> Acetyl-CoA + H2O + Oxaloacetate (R00351, EC 2.3.3.1). Catalysed by citrate synthase: CS (141515093), 141518358.
Step 2: Citrate <=> cis-Aconitate. Citrate <=> cis-Aconitate + H2O (R01325, EC 4.2.1.3). Catalysed by aconitate hydratase: ACO1 (141502459), ACO2 (141515454).
Step 3: cis-Aconitate <=> Isocitrate. Isocitrate <=> cis-Aconitate + H2O (R01900, EC 4.2.1.3). Catalysed by aconitate hydratase: ACO1, ACO2.
Step 4: Isocitrate => Glyoxylate. Reaction R00479.
Step 5: Acetyl-CoA + Glyoxylate => (S)-Malate. Reaction R00472 or R00473 then R10612.
Step 6: (S)-Malate <=> Oxaloacetate. (S)-Malate + NAD+ <=> Oxaloacetate + NADH + H+ (R00342, EC 1.1.1.37). Catalysed by malate dehydrogenase: MDH1 (141502419); malate dehydrogenase: MDH2 (141488951).

[Further reactions]
  Acetyl-CoA => Acetoacetyl-CoA. 2 Acetyl-CoA <=> CoA + Acetoacetyl-CoA (R00238, EC 2.3.1.9). Catalysed by acetyl-CoA C-acetyltransferase: ACAT2 (141488145), ACAT1 (141508215).
  (2S)-Ethylmalonyl-CoA <=> (2R)-Ethylmalonyl-CoA (R09979, EC 5.1.99.1). Catalysed by methylmalonyl-CoA/ethylmalonyl-CoA epimerase: MCEE.
  Glycolate <=> Glyoxylate. Glycolate + NADP+ <=> Glyoxylate + NADPH + H+ (R00465, EC 1.1.1.79). Catalysed by glyoxylate/hydroxypyruvate reductase: GRHPR.
  L-Glutamate => L-Glutamine. ATP + L-Glutamate + Ammonia <=> ADP + Orthophosphate + L-Glutamine (R00253, EC 6.3.1.2). Catalysed by glutamine synthetase: GLUL (141512866).
  Hydroxypyruvate <=> 2-Hydroxy-3-oxopropanoate (R01394, EC 5.3.1.22). Catalysed by hydroxypyruvate isomerase: HYI (141521399).
  D-Glycerate => 2-Phospho-D-glycerate. D-Glycerate + ATP <=> 2-Phospho-D-glycerate + ADP (R08572, EC 2.7.1.165). Catalysed by glycerate 2-kinase: GLYCTK (141496062).
  Acetate => Acetyl-CoA. ATP + Acetate + CoA <=> AMP + Diphosphate + Acetyl-CoA (R00235, EC 6.2.1.1). Catalysed by acetyl-CoA synthetase: ACSS1 (141504357), ACSS2 (141505859).
  4-Hydroxy-2-oxoglutarate <=> Pyruvate + Glyoxylate (R00470, EC 4.1.3.16). Catalysed by 4-hydroxy-2-oxoglutarate aldolase: HOGA1 (141521081).
  N-Formylderivatives => Formate. L-Formylkynurenine + H2O <=> Formate + L-Kynurenine (R01959, EC 3.5.1.9). Catalysed by arylformamidase: AFMID (141514323).

Name of this pathway: Glyoxylate and dicarboxylate metabolism - Macrotis lagotis (bilby)
KEGG pathway mlao00630
Class: Metabolism > Carbohydrate metabolism

[Modules complete in this genome]
  Propanoyl-CoA metabolism, propanoyl-CoA => succinyl-CoA (M00741)
  Glycine cleavage system (M00621)
